# Cellular respiration > oxidative phosphorylation > cytochrome c > CCM cytochrome c maturation system (system I) > apocytochrome-heme assembly complex > component CcmH

Organism: Zea mays
Source: MapMan bin assignment (PLAZA 5.0)

Genes assigned to this bin (1):
- LOC100383068 (uncharacterized LOC100383068)

Identifier: 2.4.4.2.3.3
Parent bin: Cellular respiration > oxidative phosphorylation > cytochrome c > CCM cytochrome c maturation system (system I) > apocytochrome-heme assembly complex
